Protein lipoylation via endogenous pathway in Rufibacter latericius

Class: Protein modification. Proteins placed by automatic annotation (unreviewed entries).

Sub-pathway: protein N(6)-(lipoyl)lysine from octanoyl-[acyl-carrier-protein]
Step 1 of 2: lipoyl(octanoyl) transferase (EC 2.3.1.181). Genes: lipB (EFB08_18505, A0A3M9MEB2)
  octanoyl-[ACP] + L-lysyl-[protein] = N(6)-octanoyl-L-lysyl-[protein] + holo-[ACP] + H(+) [RHEA:17665]
Step 2 of 2: lipoyl synthase (EC 2.8.1.8). Genes: lipA (EFB08_18255, A0A3M9MDS4)
  [[Fe-S] cluster scaffold protein carrying a second [4Fe-4S](2+) cluster] + N(6)-octanoyl-L-lysyl-[protein] + 2 oxidized [2Fe-2S]-[ferredoxin] + 2 S-adenosyl-L-methionine + 4 H(+) = [[Fe-S] cluster scaffold protein] + N(6)-[(R)-dihydrolipoyl]-L-lysyl-[protein] + 4 Fe(3+) + 2 hydrogen sulfide + 2 5'-deoxyadenosine + 2 L-methionine + 2 reduced [2Fe-2S]-[ferredoxin] [RHEA:16585]
